Path2Models BMID000000140783: Polyketide sugar unit biosynthesis
Organism: Cupriavidus taiwanensis LMG 19424
4 reactions and 11 genes.
The model assigns no subsystems; reactions are grouped by the KEGG pathway of their KEGG reaction, so a group may be only a fragment of its pathway. Arrows are two-way because the pipeline did not curate directions.

reaction | equation | compartment | EC | gene rule | PMID
dTDP-6-deoxy-L-talose:NADP+ 4-oxidoreductase | H(+) + dTDP-4-dehydro-6-deoxy-L-mannose(2-) + NADPH <-> NADP(+) + dTDP-6-deoxy-beta-L-mannose | intracellular | 1.1.1.133, 1.1.1.134 | rfbD or MetaCyc_GJNE_2383_MONOMER | -
dTDP-4-dehydro-6-deoxy-D-glucose 3,5-epimerase | dTDP-4-dehydro-6-deoxy-L-mannose(2-) <-> dTDP-4-dehydro-6-deoxy-alpha-D-glucose | intracellular | 5.1.3.13 | rfbC or rfbC or MetaCyc_GJNE_5316_MONOMER or MetaCyc_GJNE_2381_MONOMER | -
dTDPglucose 4,6-hydro-lyase | H2O + dTDP-4-dehydro-6-deoxy-alpha-D-glucose <-> dTDP-alpha-D-glucose | intracellular | 4.2.1.46 | RALTA_RS02845 or rfbB or MetaCyc_GJNE_579_MONOMER or MetaCyc_GJNE_2384_MONOMER | -
dTTP:alpha-D-glucose-1-phosphate thymidylyltransferase | H(+) + diphosphate(3-) + dTDP-alpha-D-glucose <-> H(+) + dTTP(3-) + alpha-D-glucose 1-phosphate(2-) | intracellular | 2.7.7.24, 2.7.7.33 | rfbA or MetaCyc_GJNE_2382_MONOMER | -